Glycolysis in Martelella endophytica

Class: Carbohydrate degradation. Proteins placed by automatic annotation (unreviewed entries).

Sub-pathway: D-glyceraldehyde 3-phosphate and glycerone phosphate from D-glucose
Step 2 of 4: glucose-6-phosphate isomerase (EC 5.3.1.9). Genes: pgi (TM49_05875, A0A0D5LM86)
  alpha-D-glucose 6-phosphate = beta-D-fructose 6-phosphate [RHEA:11816]
Step 3 of 4: diphosphate--fructose-6-phosphate 1-phosphotransferase (EC 2.7.1.90). Genes: pfp (TM49_13360, A0A0D5LQG0)
  beta-D-fructose 6-phosphate + diphosphate = beta-D-fructose 1,6-bisphosphate + phosphate + H(+) [RHEA:13613]
Step 4 of 4: fructose-bisphosphate aldolase (EC 4.1.2.13). Genes: TM49_11255 (A0A0D5LPH6)
  beta-D-fructose 1,6-bisphosphate = D-glyceraldehyde 3-phosphate + dihydroxyacetone phosphate [RHEA:14729]

Sub-pathway: D-glyceraldehyde 3-phosphate from glycerone phosphate
Step 1 of 1: triose-phosphate isomerase (EC 5.3.1.1). Genes: tpiA (TM49_14180, A0A0D5LRJ5)
  D-glyceraldehyde 3-phosphate = dihydroxyacetone phosphate [RHEA:18585]

Sub-pathway: pyruvate from D-glyceraldehyde 3-phosphate
Step 2 of 5: phosphoglycerate kinase (EC 2.7.2.3). Genes: pgk (TM49_12845, A0A0D5LQ84)
  (2R)-3-phosphoglycerate + ATP = (2R)-3-phospho-glyceroyl phosphate + ADP [RHEA:14801]
Step 3 of 5: phosphoglycerate mutase (2,3-diphosphoglycerate-dependent) (EC 5.4.2.11); phosphoglycerate mutase (2,3-diphosphoglycerate-independent) (EC 5.4.2.12). Genes: gpmA (TM49_02555, A0A0D5LKT2)
  (2R)-2-phosphoglycerate = (2R)-3-phosphoglycerate [RHEA:15901]
Step 4 of 5: phosphopyruvate hydratase (EC 4.2.1.11). Genes: eno (TM49_16635, A0A0D5LT59)
  (2R)-2-phosphoglycerate = phosphoenolpyruvate + H2O [RHEA:10164]
Step 5 of 5: pyruvate kinase (EC 2.7.1.40). Genes: TM49_12755 (A0A0D5LSI8)
  pyruvate + ATP = phosphoenolpyruvate + ADP + H(+) [RHEA:18157]
